MapMan bin: Protein homeostasis > ubiquitin-proteasome system > N-degron pathways
Species: Pisum sativum
Database: MapMan bin assignment (PLAZA 5.0)
Identifier: 19.2.1
Parent bin: Protein homeostasis > ubiquitin-proteasome system
Child terms with annotated genes: Protein homeostasis > ubiquitin-proteasome system > N-degron pathways > Ac/N-degron pathway (2); Protein homeostasis > ubiquitin-proteasome system > N-degron pathways > Arg/N-degron pathway (15); Protein homeostasis > ubiquitin-proteasome system > N-degron pathways > Pro/N-degron pathway (19)

Protein homeostasis > ubiquitin-proteasome system > N-degron pathways > Ac/N-degron pathway (2):
- Psat7g126400
- Psat4g164960

Protein homeostasis > ubiquitin-proteasome system > N-degron pathways > Arg/N-degron pathway (15):
- Psat0s1248g0040
- Psat1g028080
- Psat1g075600
- Psat1g090040
- Psat1g128200
- Psat1g197760
- Psat2g070320
- Psat3g087480
- Psat3g140000
- Psat3g144800
- Psat3g196280
- Psat5g038080
- Psat5g126400
- Psat5g247120
- Psat6g120120

Protein homeostasis > ubiquitin-proteasome system > N-degron pathways > Pro/N-degron pathway (19):
Psat1g206920, Psat1g212520, Psat2g005360, Psat2g018240, Psat3g081440, Psat3g081480, Psat4g057200, Psat4g064240, Psat4g120680, Psat4g212840, Psat5g182520, Psat5g247520, Psat5g252640, Psat6g064200, Psat6g239360, Psat7g030760, Psat7g030840, Psat7g226120, Psat7g239840
